# Cellular respiration > oxidative phosphorylation > NADH dehydrogenase complex > module P (proton translocation) > component ND6/NQO10

Organism: Helianthus annuus
Source: MapMan bin assignment (PLAZA 5.0)

Genes assigned to this bin (6):
HanXRQChr00c0234g0572741, HanXRQChr02g0049481, HanXRQChr05g0138851, HanXRQChr01g0013411, HanXRQChr09g0237761, HanXRQMTg0579471

Identifier: 2.4.1.3.7
Parent bin: Cellular respiration > oxidative phosphorylation > NADH dehydrogenase complex > module P (proton translocation)
